Tetrahydrofolate biosynthesis in Alkanindiges hydrocarboniclasticus

Class: Cofactor biosynthesis. Proteins placed by automatic annotation (unreviewed entries).

Sub-pathway: 2-amino-4-hydroxy-6-hydroxymethyl-7,8-dihydropteridine diphosphate from 7,8-dihydroneopterin triphosphate
Step 3 of 4: dihydroneopterin aldolase (EC 4.1.2.25); 7,8-dihydroneopterin epimerase (EC 5.1.99.8). Genes: BKE30_00105 (A0A1S8CY35)
  7,8-dihydroneopterin = 6-hydroxymethyl-7,8-dihydropterin + glycolaldehyde [RHEA:10540]
  7,8-dihydroneopterin = 7,8-dihydromonapterin [RHEA:45328]

Sub-pathway: 7,8-dihydrofolate from 2-amino-4-hydroxy-6-hydroxymethyl-7,8-dihydropteridine diphosphate and 4-aminobenzoate
Step 1 of 2: dihydropteroate synthase (EC 2.5.1.15). Genes: BKE30_09070 (A0A1S8CTZ1)
  (7,8-dihydropterin-6-yl)methyl diphosphate + 4-aminobenzoate = 7,8-dihydropteroate + diphosphate [RHEA:19949]
Step 2 of 2: tetrahydrofolate synthase (EC 6.3.2.17); dihydrofolate synthase (EC 6.3.2.12). Genes: BKE30_03765 (A0A1S8CXK8)
  (6S)-5,6,7,8-tetrahydrofolyl-(gamma-L-Glu)(n) + L-glutamate + ATP = (6S)-5,6,7,8-tetrahydrofolyl-(gamma-L-Glu)(n+1) + ADP + phosphate + H(+) [RHEA:10580]
  7,8-dihydropteroate + L-glutamate + ATP = 7,8-dihydrofolate + ADP + phosphate + H(+) [RHEA:23584]
  10-formyltetrahydrofolyl-(gamma-L-Glu)(n) + L-glutamate + ATP = 10-formyltetrahydrofolyl-(gamma-L-Glu)(n+1) + ADP + phosphate + H(+) [RHEA:51904]
  (6R)-5,10-methylenetetrahydrofolyl-(gamma-L-Glu)(n) + L-glutamate + ATP = (6R)-5,10-methylenetetrahydrofolyl-(gamma-L-Glu)(n+1) + ADP + phosphate + H(+) [RHEA:51912]

Sub-pathway: 5,6,7,8-tetrahydrofolate from 7,8-dihydrofolate
Step 1 of 1: dihydrofolate reductase (EC 1.5.1.3). Genes: BKE30_03565 (A0A1S8CWY3)
  (6S)-5,6,7,8-tetrahydrofolate + NADP(+) = 7,8-dihydrofolate + NADPH + H(+) [RHEA:15009]

Not placed at a step:
Other members. Genes: BKE30_12830 (A0A1S8CS66), BKE30_00100 (A0A1S8CY13)
